Valine, leucine and isoleucine degradation - Sedimentisphaera cyanobacteriorum L21-RPul-D3
KEGG pathway pbu00280
Organism: Sedimentisphaera cyanobacteriorum L21-RPul-D3 (Prokaryotes > Bacteria > Planctomycetota > Sedimentisphaera)
Derived from the reference map by orthology, which does not show that the pathway is active here.
Class: Metabolism > Amino acid metabolism

Reactions:
- L-Leucine <=> 4-Methyl-2-oxopentanoate. L-Leucine + 2-Oxoglutarate <=> 4-Methyl-2-oxopentanoate + L-Glutamate (R01090, EC 2.6.1.42). Catalysed by branched-chain amino acid aminotransferase: ilvE (L21SP3_00306).
- Enzyme N6-(dihydrolipoyl)lysine => Enzyme N6-(lipoyl)lysine. Enzyme N6-(dihydrolipoyl)lysine + NAD+ <=> Enzyme N6-(lipoyl)lysine + NADH + H+ (R07618, EC 1.8.1.4). Catalysed by dihydrolipoyl dehydrogenase: L21SP3_01282, lpd (L21SP3_01964).
- 4-Methyl-2-oxopentanoate => 3-Methylbutanoyl-CoA. 4-Methyl-2-oxopentanoate + CoA + 2 Oxidized ferredoxin <=> 3-Methylbutanoyl-CoA + CO2 + 2 Reduced ferredoxin + H+ (R08566, EC 1.2.7.7). Catalysed by 2-oxoisovalerate ferredoxin oxidoreductase alpha subunit: korA_1 (L21SP3_01137); 2-oxoisovalerate ferredoxin oxidoreductase beta subunit: korB_1 (L21SP3_01138); 2-oxoisovalerate ferredoxin oxidoreductase delta subunit: L21SP3_01136.
- L-Valine <=> 3-Methyl-2-oxobutanoic acid. L-Valine + 2-Oxoglutarate <=> 3-Methyl-2-oxobutanoic acid + L-Glutamate (R01214, EC 2.6.1.42). Catalysed by branched-chain amino acid aminotransferase: ilvE.
- 3-Methyl-2-oxobutanoic acid => 2-Methylpropanoyl-CoA. 3-Methyl-2-oxobutanoic acid + CoA + 2 Oxidized ferredoxin <=> 2-Methylpropanoyl-CoA + CO2 + 2 Reduced ferredoxin + H+ (R07160, EC 1.2.7.7). Catalysed by 2-oxoisovalerate ferredoxin oxidoreductase alpha subunit: korA_1; 2-oxoisovalerate ferredoxin oxidoreductase beta subunit: korB_1; 2-oxoisovalerate ferredoxin oxidoreductase delta subunit: L21SP3_01136.
- (S)-3-Methyl-2-oxopentanoic acid => (S)-2-Methylbutanoyl-CoA. (S)-3-Methyl-2-oxopentanoic acid + CoA + 2 Oxidized ferredoxin <=> (S)-2-Methylbutanoyl-CoA + CO2 + 2 Reduced ferredoxin + H+ (R08567, EC 1.2.7.7). Catalysed by 2-oxoisovalerate ferredoxin oxidoreductase alpha subunit: korA_1; 2-oxoisovalerate ferredoxin oxidoreductase beta subunit: korB_1; 2-oxoisovalerate ferredoxin oxidoreductase delta subunit: L21SP3_01136.
- L-Isoleucine <=> (S)-3-Methyl-2-oxopentanoic acid. L-Isoleucine + 2-Oxoglutarate <=> (S)-3-Methyl-2-oxopentanoic acid + L-Glutamate (R02199, EC 2.6.1.42). Catalysed by branched-chain amino acid aminotransferase: ilvE.
